S-adenosyl-L-methionine biosynthesis in Aestuariibaculum marinum

Class: Amino-acid biosynthesis. Proteins placed by automatic annotation (unreviewed entries).

Sub-pathway: S-adenosyl-L-methionine from L-methionine
Step 1 of 1: methionine adenosyltransferase (EC 2.5.1.6). Genes: metK (ICJ85_11425, A0A8J6U6B6)
  L-methionine + ATP + H2O = S-adenosyl-L-methionine + phosphate + diphosphate [RHEA:21080]
